Lipid metabolism > lipid trafficking > endoplasmic reticulum-plastid lipid transfer > phospholipid transverse translocation > ALA-ALIS flippase complex
Ananas comosus, MapMan bin assignment (PLAZA 5.0)

Identifier: 5.8.2.1.1
Parent bin: Lipid metabolism > lipid trafficking > endoplasmic reticulum-plastid lipid transfer > phospholipid transverse translocation
Child terms with annotated genes: Lipid metabolism > lipid trafficking > endoplasmic reticulum-plastid lipid transfer > phospholipid transverse translocation > ALA-ALIS flippase complex > P4-type ATPase component ALA (10); Lipid metabolism > lipid trafficking > endoplasmic reticulum-plastid lipid transfer > phospholipid transverse translocation > ALA-ALIS flippase complex > regulatory component ALIS (7)

Lipid metabolism > lipid trafficking > endoplasmic reticulum-plastid lipid transfer > phospholipid transverse translocation > ALA-ALIS flippase complex > P4-type ATPase component ALA (10):
- Aco001682
- Aco006773
- Aco009922
- Aco018622
- Aco018675
- Aco022213
- LOC109708982 (phospholipid-transporting ATPase 1-like)
- LOC109710064 (probable phospholipid-transporting ATPase 4)
- LOC109710150 (putative phospholipid-transporting ATPase 9)
- LOC109718308 (phospholipid-transporting ATPase 3)

Lipid metabolism > lipid trafficking > endoplasmic reticulum-plastid lipid transfer > phospholipid transverse translocation > ALA-ALIS flippase complex > regulatory component ALIS (7):
- Aco005098
- Aco011894
- Aco013022
- Aco027000
- Aco030334
- LOC109718345 (ALA-interacting subunit 1-like)
- LOC109725147 (ALA-interacting subunit 1-like)
